A KEGG organism pathway
Organism: Polaribacter vadi (Prokaryotes > Bacteria > Bacteroidota > Polaribacter)
Genes are placed on KEGG's reference pathway by orthology. The organism may not use every step.

## Reactions
* 3-Oxo-OPC8-CoA => OPC6-CoA. OPC6-CoA + Acetyl-CoA <=> CoA + 3-Oxo-OPC8-CoA (R07891, EC 2.3.1.16). Catalysed by acetyl-CoA acyltransferase: LPB03_05520.
* 3-Oxo-OPC6-CoA => OPC4-CoA. OPC4-CoA + Acetyl-CoA <=> CoA + 3-Oxo-OPC6-CoA (R07895, EC 2.3.1.16). Catalysed by acetyl-CoA acyltransferase: LPB03_05520.
* 3-Oxo-OPC4-CoA => (+)-7-Isojasmonic acid CoA. (+)-7-Isojasmonic acid CoA + Acetyl-CoA <=> CoA + 3-Oxo-OPC4-CoA (R07899, EC 2.3.1.16). Catalysed by acetyl-CoA acyltransferase: LPB03_05520.

The pathway described above: alpha-Linolenic acid metabolism - Polaribacter vadi
KEGG pathway pob00592
Class: Metabolism > Lipid metabolism
